Siroheme biosynthesis in Pseudomonas silesiensis

Class: Porphyrin-containing compound metabolism. Proteins placed by automatic annotation (unreviewed entries).

Sub-pathway: precorrin-2 from uroporphyrinogen III
Step 1 of 1: uroporphyrinogen-III C-methyltransferase (EC 2.1.1.107); precorrin-2 dehydrogenase (EC 1.3.1.76); sirohydrochlorin ferrochelatase (EC 4.99.1.4). Genes: cysG (PMA3_19535, A0A191YWD8)
  uroporphyrinogen III + 2 S-adenosyl-L-methionine = precorrin-2 + 2 S-adenosyl-L-homocysteine + H(+) [RHEA:32459]
  precorrin-2 + NAD(+) = sirohydrochlorin + NADH + 2 H(+) [RHEA:15613]
  siroheme + 2 H(+) = sirohydrochlorin + Fe(2+) [RHEA:24360]

Not placed at a step:
Other members. Genes: PMA3_16350 (A0A191YV45), PMA3_20415 (A0A191YXC3)
